MapMan bin: Protein translocation > nucleus > nucleocytoplasmic transport > cargo receptor activities > transport karyopherin (XPO4)
Species: Sorghum bicolor
Database: MapMan bin assignment (PLAZA 5.0)
Identifier: 23.5.1.2.12
Parent bin: Protein translocation > nucleus > nucleocytoplasmic transport > cargo receptor activities

Genes assigned to this bin (1):
- LOC8067421 (exportin-4)
